# Peroxisome - Puccinia striiformis f. sp. tritici (wheat yellow rust fungus)
KEGG pathway pstr04146
Organism: Puccinia striiformis f. sp. tritici (wheat yellow rust fungus) (Eukaryotes > Fungi > Basidiomycetes > Pucciniomycetes)
The steps and any description are KEGG's general ones. This genome's genes are matched to them by orthology.
Class: Cellular Processes > Transport and catabolism

Peroxisomes are essential organelles that play a key role in redox signalling and lipid homeostasis. They contribute to many crucial metabolic processes such as fatty acid oxidation, biosynthesis of ether lipids and free radical detoxification. The biogenesis of peroxisomes starts with the early peroxins PEX3, PEX16 and PEX19 and proceeds via several steps. The import of membrane proteins into peroxisomes needs PEX19 for recognition, targeting and insertion via docking at PEX3. Matrix proteins in the cytosol are recognized by peroxisomal targeting signals (PTS) and transported to the docking complex at the peroxisomal membrane. Peroxisomes' deficiencies lead to severe and often fatal inherited peroxisomal disorders (PD). PDs are usually classified in two groups. The first group is disorders of peroxisome biogenesis which include Zellweger syndrome, and the second group is single peroxisomal enzyme deficiencies.

[Interactions and regulation (reference wiring, genes placed by orthology)]
- Pst134EA_009116 [PEX1] is linked to Pst134EA_004578 [PEX6]/Pst134EA_018906 [PEX6] (relation type not given).
- Pst134EA_005211 [PEX7] is linked to Pst134EA_000903 [PEX5]/Pst134EA_020971 [PEX5]/Pst134EA_022687 [PEX5] (relation type not given).
- Pst134EA_000903 [PEX5]/Pst134EA_020971 [PEX5]/Pst134EA_022687 [PEX5] is linked to Pst134EA_017837 [PEX14] (relation type not given).
- Pst134EA_001109 [PEX13] is linked to Pst134EA_017837 [PEX14] (relation type not given).

[Genes]
- Pst134EA_011838: hypothetical protein [K13335]
- Pst134EA_011847: hypothetical protein [K13335]
- Pst134EA_030576: hypothetical protein [K13336]
- Pst134EA_009116: hypothetical protein [K13338; EC 3.6.4.-]
- Pst134EA_004578: hypothetical protein [K13339; EC 3.6.4.-]
- Pst134EA_018906: hypothetical protein [K13339; EC 3.6.4.-]
- Pst134EA_005211: hypothetical protein [K13341]
- Pst134EA_000903: hypothetical protein [K13342]
- Pst134EA_020971: hypothetical protein [K13342]
- Pst134EA_022687: hypothetical protein [K13342]
- Pst134EA_017837: hypothetical protein [K13343]
- Pst134EA_001109: hypothetical protein [K13344]
- Pst134EA_024721: hypothetical protein [K13345]
- Pst134EA_005194: hypothetical protein [K13346; EC 2.3.2.27]
- Pst134EA_029471: hypothetical protein [K06664; EC 2.3.2.27, 2.3.2.36]
- Pst134EA_000517: hypothetical protein [K13348]
- Pst134EA_003348: hypothetical protein [K13348]
- Pst134EA_005499: hypothetical protein [K13348]
- Pst134EA_009098: hypothetical protein [K13348]
- Pst134EA_031353: uncharacterized protein [K13348]
- Pst134EA_031650: uncharacterized protein [K13348]
- Pst134EA_005207: hypothetical protein [K13350]
- Pst134EA_033332: hypothetical protein [K13352]
- Pst134EA_009144: hypothetical protein [K13354]
- Pst134EA_011076: hypothetical protein [K13354]
- Pst134EA_000556: hypothetical protein [K00232; EC 1.3.3.6]
- Pst134EA_015186: hypothetical protein [K00232; EC 1.3.3.6]
- Pst134EA_015885: hypothetical protein [K07513; EC 2.3.1.16]
- Pst134EA_029190: hypothetical protein [K07513; EC 2.3.1.16]
- Pst134EA_003059: hypothetical protein [K13237; EC 1.3.1.124]
- Pst134EA_013139: hypothetical protein [K12663; EC 5.3.3.21]
- Pst134EA_024133: hypothetical protein [K15628; EC 7.6.2.4]
- (ALD),: peroxisomal long-chain fatty acid import protein [EC:7.6.2.4]
- Pst134EA_029213: hypothetical protein [K15628; EC 7.6.2.4]
- Pst134EA_000354: hypothetical protein [K01897; EC 6.2.1.3]
- Pst134EA_002838: hypothetical protein [K01897; EC 6.2.1.3]
- Pst134EA_007106: hypothetical protein [K03426; EC 3.6.1.22]
- Pst134EA_031464: uncharacterized protein [K11992; EC 3.1.2.27]
- Pst134EA_000643: hypothetical protein [K00624; EC 2.3.1.7]
- Pst134EA_000647: hypothetical protein [K00624; EC 2.3.1.7]
- Pst134EA_004879: hypothetical protein [K00624; EC 2.3.1.7]
- Pst134EA_009346: hypothetical protein [K00624; EC 2.3.1.7]
- Pst134EA_009348: hypothetical protein [K00624; EC 2.3.1.7]
- Pst134EA_017922: hypothetical protein [K00624; EC 2.3.1.7]
- Pst134EA_019105: hypothetical protein [K00830; EC 2.6.1.44, 2.6.1.45, 2.6.1.51]
- Pst134EA_019548: hypothetical protein [K00273; EC 1.4.3.3]
- Pst134EA_003138: hypothetical protein [K00031; EC 1.1.1.42]
- Pst134EA_022538: hypothetical protein [K00306; EC 1.5.3.1, 1.5.3.7]
- Pst134EA_009878: hypothetical protein [K01640; EC 4.1.3.4]
- Pst134EA_009900: hypothetical protein [K01640; EC 4.1.3.4]
- Pst134EA_015454: hypothetical protein [K03781; EC 1.11.1.6]
- Pst134EA_017644: hypothetical protein [K03781; EC 1.11.1.6]
- Pst134EA_017659: hypothetical protein [K03781; EC 1.11.1.6]
- Pst134EA_017660: hypothetical protein [K03781; EC 1.11.1.6]
- Pst134EA_032865: uncharacterized protein [K03781; EC 1.11.1.6]
- Pst134EA_006788: hypothetical protein [K04565; EC 1.15.1.1]
- Pst134EA_006793: hypothetical protein [K04565; EC 1.15.1.1]
- Pst134EA_006816: hypothetical protein [K04565; EC 1.15.1.1]
- Pst134EA_007097: hypothetical protein [K04565; EC 1.15.1.1]
- Pst134EA_017183: hypothetical protein [K04564; EC 1.15.1.1]
